# RNA biosynthesis > RNA polymerase II-dependent transcription > transcription co-activation > SAGA complex > component CHR5

Organism: Secale cereale
Source: MapMan bin assignment (PLAZA 5.0)

Genes assigned to this bin (1):
- GWHGASIY006741

Identifier: 15.3.4.3.4
Parent bin: RNA biosynthesis > RNA polymerase II-dependent transcription > transcription co-activation > SAGA complex
